A KEGG organism pathway
Organism: Frieseomelitta varia (Eukaryotes > Animals > Insects > Hymenoptera)
The steps and any description are KEGG's general ones. This genome's genes are matched to them by orthology.

## Reaction sequence 1
1) L-Leucine <=> 4-Methyl-2-oxopentanoate. L-Leucine + 2-Oxoglutarate <=> 4-Methyl-2-oxopentanoate + L-Glutamate (R01090, EC 2.6.1.42). Catalysed by branched-chain amino acid aminotransferase: Bcat (122535641).
2) 4-Methyl-2-oxopentanoate + Enzyme N6-(lipoyl)lysine => [Dihydrolipoyllysine-residue (2-methylpropanoyl)transferase] S-(3-methylbutanoyl)dihydrolipoyllysine. 4-Methyl-2-oxopentanoate + Thiamin diphosphate <=> 3-Methyl-1-hydroxybutyl-ThPP + CO2 (R07601, EC 1.2.4.4). Catalysed by 2-oxoisovalerate dehydrogenase E1 component subunit alpha: BckdhA (122531398); 2-oxoisovalerate dehydrogenase E1 component subunit beta: BckdhB (122535772). Then: 3-Methyl-1-hydroxybutyl-ThPP + Enzyme N6-(lipoyl)lysine <=> [Dihydrolipoyllysine-residue (2-methylpropanoyl)transferase] S-(3-methylbutanoyl)dihydrolipoyllysine + Thiamin diphosphate (R07602, EC 1.2.4.4). Catalysed by 2-oxoisovalerate dehydrogenase E1 component subunit alpha: BckdhA; 2-oxoisovalerate dehydrogenase E1 component subunit beta: BckdhB.
3) [Dihydrolipoyllysine-residue (2-methylpropanoyl)transferase] S-(3-methylbutanoyl)dihydrolipoyllysine => 3-Methylbutanoyl-CoA + Enzyme N6-(dihydrolipoyl)lysine. 3-Methylbutanoyl-CoA + Enzyme N6-(dihydrolipoyl)lysine <=> CoA + [Dihydrolipoyllysine-residue (2-methylpropanoyl)transferase] S-(3-methylbutanoyl)dihydrolipoyllysine (R04097, EC 2.3.1.168). Catalysed by 2-oxoisovalerate dehydrogenase E2 component (dihydrolipoyl transacylase): Dbct (122535408).
4) Enzyme N6-(dihydrolipoyl)lysine => Enzyme N6-(lipoyl)lysine. Enzyme N6-(dihydrolipoyl)lysine + NAD+ <=> Enzyme N6-(lipoyl)lysine + NADH + H+ (R07618, EC 1.8.1.4). Catalysed by dihydrolipoyl dehydrogenase: 122527334.
5) From the product of step 3: 3-Methylbutanoyl-CoA => 3-Methylcrotonyl-CoA. 3-Methylbutanoyl-CoA + FAD <=> 3-Methylcrotonyl-CoA + FADH2 (R04095, EC 1.3.8.4, 1.3.8.7). Catalysed by acyl-CoA dehydrogenase: Mcad (122534647); isovaleryl-CoA dehydrogenase: 122529006.
6) 3-Methylcrotonyl-CoA => 3-Methylglutaconyl-CoA. ATP + 3-Methylcrotonyl-CoA + HCO3- <=> ADP + Orthophosphate + 3-Methylglutaconyl-CoA (R04138, EC 6.4.1.4). Catalysed by 3-methylcrotonyl-CoA carboxylase alpha subunit: Mccc1 (122532344); 3-methylcrotonyl-CoA carboxylase beta subunit: Mccc2 (122532324).
7) 3-Methylglutaconyl-CoA <=> (S)-3-Hydroxy-3-methylglutaryl-CoA. (S)-3-Hydroxy-3-methylglutaryl-CoA <=> 3-Methylglutaconyl-CoA + H2O (R02085, EC 4.2.1.18). Catalysed by methylglutaconyl-CoA hydratase: 122534152.
8) (S)-3-Hydroxy-3-methylglutaryl-CoA => Acetoacetate. (S)-3-Hydroxy-3-methylglutaryl-CoA <=> Acetyl-CoA + Acetoacetate (R01360, EC 4.1.3.4). Catalysed by hydroxymethylglutaryl-CoA lyase: Hmgcl (122535123).

## Further reactions
3-Methyl-2-oxobutanoic acid + Thiamin diphosphate => 2-Methyl-1-hydroxypropyl-ThPP. 3-Methyl-2-oxobutanoic acid + Thiamin diphosphate <=> 2-Methyl-1-hydroxypropyl-ThPP + CO2 (R07599, EC 1.2.4.4). Catalysed by 2-oxoisovalerate dehydrogenase E1 component subunit alpha: BckdhA; 2-oxoisovalerate dehydrogenase E1 component subunit beta: BckdhB.
2-Methyl-1-hydroxypropyl-ThPP + Enzyme N6-(lipoyl)lysine <=> [Dihydrolipoyllysine-residue (2-methylpropanoyl)transferase] S-(2-methylpropanoyl)dihydrolipoyllysine + Thiamin diphosphate (R07600, EC 1.2.4.4). Catalysed by 2-oxoisovalerate dehydrogenase E1 component subunit alpha: BckdhA; 2-oxoisovalerate dehydrogenase E1 component subunit beta: BckdhB.
(S)-3-Methyl-2-oxopentanoic acid + Thiamin diphosphate => 2-Methyl-1-hydroxybutyl-ThPP. (S)-3-Methyl-2-oxopentanoic acid + Thiamin diphosphate <=> 2-Methyl-1-hydroxybutyl-ThPP + CO2 (R07603, EC 1.2.4.4). Catalysed by 2-oxoisovalerate dehydrogenase E1 component subunit alpha: BckdhA; 2-oxoisovalerate dehydrogenase E1 component subunit beta: BckdhB.
Enzyme N6-(lipoyl)lysine + 2-Methyl-1-hydroxybutyl-ThPP => [Dihydrolipoyllysine-residue (2-methylpropanoyl)transferase] S-(2-methylbutanoyl)dihydrolipoyllysine + Thiamin diphosphate. 2-Methyl-1-hydroxybutyl-ThPP + Enzyme N6-(lipoyl)lysine <=> [Dihydrolipoyllysine-residue (2-methylpropanoyl)transferase] S-(2-methylbutanoyl)dihydrolipoyllysine + Thiamin diphosphate (R07604, EC 1.2.4.4). Catalysed by 2-oxoisovalerate dehydrogenase E1 component subunit alpha: BckdhA; 2-oxoisovalerate dehydrogenase E1 component subunit beta: BckdhB.
[Dihydrolipoyllysine-residue (2-methylpropanoyl)transferase] S-(2-methylbutanoyl)dihydrolipoyllysine => (S)-2-Methylbutanoyl-CoA + Enzyme N6-(dihydrolipoyl)lysine. (S)-2-Methylbutanoyl-CoA + Enzyme N6-(dihydrolipoyl)lysine <=> CoA + [Dihydrolipoyllysine-residue (2-methylpropanoyl)transferase] S-(2-methylbutanoyl)dihydrolipoyllysine (R03174, EC 2.3.1.168). Catalysed by 2-oxoisovalerate dehydrogenase E2 component (dihydrolipoyl transacylase): Dbct.
(S)-2-Methylbutanoyl-CoA => 2-Methylbut-2-enoyl-CoA. (S)-2-Methylbutanoyl-CoA + Acceptor <=> 2-Methylbut-2-enoyl-CoA + Reduced acceptor (R03172, EC 1.3.8.1, 1.3.8.5, 1.3.8.7). Catalysed by butyryl-CoA dehydrogenase: Arc42 (122538542); acyl-CoA dehydrogenase: Mcad; short-chain 2-methylacyl-CoA dehydrogenase: 122533719.
2-Methylbut-2-enoyl-CoA => (2S,3S)-3-Hydroxy-2-methylbutanoyl-CoA. (2S,3S)-3-Hydroxy-2-methylbutanoyl-CoA <=> 2-Methylbut-2-enoyl-CoA + H2O (R04204, EC 4.2.1.17). Catalysed by enoyl-CoA hydratase: Echs1 (122527137); enoyl-CoA hydratase / long-chain 3-hydroxyacyl-CoA dehydrogenase: Mtpalpha (122530648).
(2S,3S)-3-Hydroxy-2-methylbutanoyl-CoA <=> 2-Methylacetoacetyl-CoA. (2S,3S)-3-Hydroxy-2-methylbutanoyl-CoA + NAD+ <=> 2-Methylacetoacetyl-CoA + NADH + H+ (R04203, EC 1.1.1.178, 1.1.1.35). Catalysed by 3-hydroxyacyl-CoA dehydrogenase / 3-hydroxy-2-methylbutyryl-CoA dehydrogenase: 122535016, scu (122535905).
2-Methylacetoacetyl-CoA => Propanoyl-CoA + Acetyl-CoA. Propanoyl-CoA + Acetyl-CoA <=> CoA + 2-Methylacetoacetyl-CoA (R00927, EC 2.3.1.16). Catalysed by acetyl-CoA acyltransferase 2: yip2 (122528198); acetyl-CoA acyltransferase: Mtpbeta (122537667).
Acetyl-CoA <=> Acetoacetyl-CoA. 2 Acetyl-CoA <=> CoA + Acetoacetyl-CoA (R00238, EC 2.3.1.16, 2.3.1.9). Catalysed by acetyl-CoA C-acetyltransferase: Acat1 (122529418), Acat2 (122536110); acetyl-CoA acyltransferase 2: yip2; acetyl-CoA acyltransferase: Mtpbeta.
Acetyl-CoA + Acetoacetyl-CoA => (S)-3-Hydroxy-3-methylglutaryl-CoA. (S)-3-Hydroxy-3-methylglutaryl-CoA + CoA <=> Acetyl-CoA + H2O + Acetoacetyl-CoA (R01978, EC 2.3.3.10). Catalysed by hydroxymethylglutaryl-CoA synthase: Hmgs (122529613).
[Dihydrolipoyllysine-residue (2-methylpropanoyl)transferase] S-(2-methylpropanoyl)dihydrolipoyllysine => 2-Methylpropanoyl-CoA + Enzyme N6-(dihydrolipoyl)lysine. 2-Methylpropanoyl-CoA + Enzyme N6-(dihydrolipoyl)lysine <=> CoA + [Dihydrolipoyllysine-residue (2-methylpropanoyl)transferase] S-(2-methylpropanoyl)dihydrolipoyllysine (R02662, EC 2.3.1.168). Catalysed by 2-oxoisovalerate dehydrogenase E2 component (dihydrolipoyl transacylase): Dbct.
2-Methylpropanoyl-CoA => 2-Methylprop-2-enoyl-CoA. 2-Methylpropanoyl-CoA + Acceptor <=> 2-Methylprop-2-enoyl-CoA + Reduced acceptor (R02661, EC 1.3.8.1, 1.3.8.5, 1.3.8.7). Catalysed by butyryl-CoA dehydrogenase: Arc42; acyl-CoA dehydrogenase: Mcad; short-chain 2-methylacyl-CoA dehydrogenase: 122533719.
2-Methylprop-2-enoyl-CoA => (S)-3-Hydroxyisobutyryl-CoA. 2-Methylprop-2-enoyl-CoA + H2O <=> (S)-3-Hydroxyisobutyryl-CoA (R04224, EC 4.2.1.17). Catalysed by enoyl-CoA hydratase: Echs1; enoyl-CoA hydratase / long-chain 3-hydroxyacyl-CoA dehydrogenase: Mtpalpha.
(S)-3-Hydroxyisobutyryl-CoA => (S)-3-Hydroxyisobutyrate. (S)-3-Hydroxyisobutyryl-CoA + H2O <=> CoA + (S)-3-Hydroxyisobutyrate (R05064, EC 3.1.2.4). Catalysed by 3-hydroxyisobutyryl-CoA hydrolase: Hibch (122527640).
(S)-3-Hydroxyisobutyrate <=> (S)-Methylmalonate semialdehyde. (S)-3-Hydroxyisobutyrate + NAD+ <=> (S)-Methylmalonate semialdehyde + NADH + H+ (R05066, EC 1.1.1.31). Catalysed by 3-hydroxyisobutyrate/3-hydroxypropionate dehydrogenase: 122529257.
(S)-Methylmalonate semialdehyde => Methylmalonate. (S)-Methylmalonate semialdehyde + NAD+ + H2O <=> Methylmalonate + NADH + H+ (R03869, EC 1.2.1.3). Catalysed by aldehyde dehydrogenase (NAD+): Aldh (122537179), 122531607; aldehyde dehydrogenase family 7 member A1: Aldh7A1 (122530672).
3-Methylcrotonyl-CoA <=> 3-Hydroxyisovaleryl-CoA. 3-Hydroxyisovaleryl-CoA <=> 3-Methylcrotonyl-CoA + H2O (R04137, EC 4.2.1.17). Catalysed by enoyl-CoA hydratase: Echs1; enoyl-CoA hydratase / long-chain 3-hydroxyacyl-CoA dehydrogenase: Mtpalpha.
Acetoacetate <=> Acetoacetyl-CoA. Succinyl-CoA + Acetoacetate <=> Succinate + Acetoacetyl-CoA (R00410, EC 2.8.3.5). Catalysed by 3-oxoacid CoA-transferase: SCOT (122528905).
L-Valine <=> 3-Methyl-2-oxobutanoic acid. L-Valine + 2-Oxoglutarate <=> 3-Methyl-2-oxobutanoic acid + L-Glutamate (R01214, EC 2.6.1.42). Catalysed by branched-chain amino acid aminotransferase: Bcat.
(R)-3-Amino-2-methylpropanoate <=> 2-Methyl-3-oxopropanoate. (R)-3-Amino-2-methylpropanoate + Pyruvate <=> 2-Methyl-3-oxopropanoate + L-Alanine (R02050, EC 2.6.1.40). Catalysed by alanine-glyoxylate transaminase / (R)-3-amino-2-methylpropionate-pyruvate transaminase: 122531703.
2-Methyl-3-oxopropanoate => Propanoyl-CoA. 2-Methyl-3-oxopropanoate + CoA + NAD+ <=> Propanoyl-CoA + CO2 + NADH + H+ (R00922, EC 1.2.1.27). Catalysed by malonate-semialdehyde dehydrogenase (acetylating) / methylmalonate-semialdehyde dehydrogenase: 122534723.
L-Isoleucine <=> (S)-3-Methyl-2-oxopentanoic acid. L-Isoleucine + 2-Oxoglutarate <=> (S)-3-Methyl-2-oxopentanoic acid + L-Glutamate (R02199, EC 2.6.1.42). Catalysed by branched-chain amino acid aminotransferase: Bcat.
L-3-Aminoisobutanoate <=> (S)-Methylmalonate semialdehyde. L-3-Aminoisobutanoate + 2-Oxoglutarate <=> (S)-Methylmalonate semialdehyde + L-Glutamate (R04188, EC 2.6.1.22). Catalysed by 4-aminobutyrate aminotransferase / (S)-3-amino-2-methylpropionate transaminase: Gabat (122534200), 122528035.

Name of this pathway: Valine, leucine and isoleucine degradation - Frieseomelitta varia
KEGG pathway fvi00280
Class: Metabolism > Amino acid metabolism

## Modules complete in this genome
Leucine degradation, leucine => acetoacetate + acetyl-CoA (M00036)
